One subsystem of KBase model GCF_000769655.1, a genome-scale metabolic model of Thermococcus eurythermalis: 13 reactions and 11 genes.
The model file names no subsystems; reactions are grouped by the subsystem or pathway that their identifiers have in BiGG, VMH, KEGG or MetaCyc, so a group may be only a fragment of its pathway.

1. O3-acetyl-L-serine:hydrogen-sulfide 2-amino-2-carboxyethyltransferase, EC 2.5.1.47, 2.5.1.65
   H2S + O-Acetyl-L-serine => Acetate + L-Cysteine  (cytosol)
   Genes: TEU_RS10875

2. O-Acetyl-L-homoserine succinate-lyase (adding cysteine), EC 2.5.1.48
   L-Cysteine + O-Acetyl-L-homoserine <=> Acetate + H+ + Cystathionine  (cytosol)
   Genes: TEU_RS05445

3. O-Succinyl-L-homoserine succinate-lyase (deaminating; 2-oxobutanoate-forming), EC 2.5.1.48, 4.3.1.-
   H2O + O-Succinyl-L-homoserine => NH3 + Succinate + H+ + 2-Oxobutyrate  (cytosol)
   Genes: TEU_RS05445

4. S-Adenosyl-L-homocysteine hydrolase, EC 3.3.1.1
   H2O + S-Adenosyl-homocysteine <=> Homocysteine + Adenosine  (cytosol)
   Genes: TEU_RS00060

5. 5-Methyltetrahydropteroyltri-L-glutamate:L-homocysteine S-methyltransferase, EC 2.1.1.14
   Homocysteine + 5-Methyltetrahydropteroyltri-L-glutamate <=> L-Methionine + Tetrahydropteroyltri-L-glutamate  (cytosol)
   Genes: TEU_RS05455 and TEU_RS05460

6. ATP:L-methionine S-adenosyltransferase, EC 2.5.1.6
   H2O + ATP + L-Methionine => Phosphate + PPi + S-Adenosyl-L-methionine + H+  (cytosol)
   Genes: TEU_RS09680

7. S-adenosyl-L-methionine carboxy-lyase [(5-deoxy-5-adenosyl)(3-aminopropyl)methylsulfonium-forming], EC 4.1.1.50
   S-Adenosyl-L-methionine + H+ => CO2 + S-Adenosylmethioninamine  (cytosol)
   Genes: speD [TEU_RS03035]

8. S-Adenosylmethioninamine:putrescine 3-aminopropyltransferase, EC 2.5.1.16
   Putrescine + S-Adenosylmethioninamine => H+ + 5-Methylthioadenosine + Spermidine  (cytosol)
   Genes: speE [TEU_RS00455]

9. S-methyl-5'-thioadenosine:phosphate S-methyl-5-thio-alpha-D-ribosyl-transferase, EC 2.4.2.28
   Phosphate + 5-Methylthioadenosine <=> Adenine + methylthioribose-1-phosphate  (cytosol)
   Genes: mtnP [TEU_RS05305] and TEU_RS02345

10. 5-Methylthio-5-deoxy-D-ribose-1-phosphate ketol-isomerase, EC 5.3.1.23
   methylthioribose-1-phosphate <=> methylthioribulose-1-phosphate  (cytosol)
   Genes: mtnA [TEU_RS10050]

11. L-Cysteine hydrogen-sulfide-lyase (deaminating; pyruvate-forming), EC 4.1.99.1, 4.4.1.1, 4.4.1.28
   NH3 + Pyruvate + H+ + H2S => H2O + L-Cysteine  (cytosol)

12. Acetyl-CoA:L-homoserine O-acetyltransferase, EC 2.3.1.31
   Acetyl-CoA + L-Homoserine => CoA + O-Acetyl-L-homoserine  (cytosol)

13. O-acetyl-L-homoserine:hydrogen sulfide S-(3-amino-3-carboxypropyl)transferase, EC 2.5.1.49, 4.2.99.10
   H2S + O-Acetyl-L-homoserine => Acetate + Homocysteine  (cytosol)

Subsystem: Cysteine and methionine metabolism